# Photosynthesis > carbon dioxide-bicarbonate interconversion > beta-type carbonic anhydrase

Organism: Selaginella moellendorffii
Source: MapMan bin assignment (PLAZA 5.0)

Genes assigned to this bin (6):
SMO141G0093, SMO356G0727, SMO111G0199, SMO356G0705, SMO356G0380, SMO343G0132

Identifier: 1.5.2
Parent bin: Photosynthesis > carbon dioxide-bicarbonate interconversion
